Organism: Pan troglodytes

Receptors in cell-cell communication lists:
1. ABCA1: listed by ConnectomeDB2025; inferred from the human pair; PMID 14559902

Ligand: PLTP